Organism: Nocardiopsis alborubida. Proteins placed by automatic annotation (unreviewed entries).

Sub-pathway: L-tryptophan from chorismate
Step 1 of 5: anthranilate synthase (EC 4.1.3.27). Genes: HGB44_16915 (A0A7X6MEJ9)
  chorismate + L-glutamine = anthranilate + pyruvate + L-glutamate + H(+) [RHEA:21732]
Step 2 of 5: anthranilate phosphoribosyltransferase (EC 2.4.2.18). Genes: trpD (HGB44_13455, A0A7X6MCV8)
  N-(5-phospho-beta-D-ribosyl)anthranilate + diphosphate = 5-phospho-alpha-D-ribose 1-diphosphate + anthranilate [RHEA:11768]
Step 4 of 5: indole-3-glycerol-phosphate synthase (EC 4.1.1.48). Genes: trpC (HGB44_13260, A0A7X6RQU7)
  1-(2-carboxyphenylamino)-1-deoxy-D-ribulose 5-phosphate + H(+) = (1S,2R)-1-C-(indol-3-yl)glycerol 3-phosphate + CO2 + H2O [RHEA:23476]
Step 5 of 5: tryptophan synthase (EC 4.2.1.20). Genes: trpA (HGB44_13270, A0A7X6RQB7), trpB (HGB44_13265, A0A7X6RQF8)
  (1S,2R)-1-C-(indol-3-yl)glycerol 3-phosphate + L-serine = D-glyceraldehyde 3-phosphate + L-tryptophan + H2O [RHEA:10532]

Pathway: L-tryptophan biosynthesis (amino-acid biosynthesis) in Nocardiopsis alborubida.
